# Sp_099080_miwo targets (part 2 of 2)

Organism: Spinacia oleracea
Source: PlantRegMap
Method: promoter scan with the factor's binding motif, no further support

Genes with the motif in their promoter, continued:
Sp_113950_ukgh, Sp_114010_uhnk, Sp_114061z4328, Sp_114110_jfru, Sp_114220_wtoa, Sp_114380_nmyu, Sp_114470_msce, Sp_114490_nfoo, Sp_114650_ukiw, Sp_114670_qjqx, Sp_114680_uppe, Sp_114750_fnki, Sp_114820_izqp, Sp_114850_eygm, Sp_114970_osyf, Sp_115120_pxcs, Sp_115190_jhqh, Sp_115200_fjnd, Sp_115220_fgph, Sp_115280_sysi, Sp_115300_giwn, Sp_115480_rhhz, Sp_115510_ncir, Sp_115580_edit, Sp_115631z4405,
Sp_115840_qhad, Sp_115860_ofxx, Sp_115900_guux, Sp_115930_cnno, Sp_115980_fofw, Sp_116141z4417, Sp_116170_eaxt, Sp_116230_xspj, Sp_116420_qnkp, Sp_116450_raxz, Sp_116640_zaxe, Sp_116850_ajsm, Sp_116870_yuti, Sp_116930_qxzg, Sp_117220_dfsc, Sp_117240_axuq, Sp_117361z4466, Sp_117380_hweh, Sp_117650_ryyr, Sp_117680_nksr, Sp_117760_mxmy, Sp_117811z4482, Sp_117880_adfp, Sp_117931z4486, Sp_117961z4491,
Sp_117961z4493, Sp_118090_jpqo, Sp_118291z4509, Sp_118320_jewu, Sp_118330_asnk, Sp_118340_wapr, Sp_118350_ahaq, Sp_118650_kdkw, Sp_118830_rhww, Sp_119021z4521, Sp_119090_mmzn, Sp_119130_qmgy, Sp_119190_ukgr, Sp_119230_rfqm, Sp_119340_ezrz, Sp_119380_izjk, Sp_119430_qohq, Sp_119440_pgfh, Sp_119570_uyje, Sp_119751z4555, Sp_119860_qwez, Sp_119900_wsxp, Sp_120131z4572, Sp_120131z4574, Sp_120170_cmuu,
Sp_120240_wwkm, Sp_120410_akue, Sp_120730_hayy, Sp_120800_gaum, Sp_120910_fchs, Sp_120930_waks, Sp_121000_ftug, Sp_121190_ouox, Sp_121400_xyhw, Sp_121510_wtea, Sp_121540_iitg, Sp_121710_uhiy, Sp_121760_weju, Sp_121860_gowu, Sp_122010_trdf, Sp_122100_ugkr, Sp_122150_uzgf, Sp_122190_ptiy, Sp_122230_wuut, Sp_122371z4647, Sp_122490_rzqx, Sp_122511z4651, Sp_122550_mdse, Sp_122690_sudu, Sp_122710_nxua,
Sp_122990_eues, Sp_123010_zngm, Sp_123030_kifk, Sp_123150_yrsc, Sp_123260_psaq, Sp_123360_nazs, Sp_123480_yoww, Sp_123680_yqam, Sp_123690_husz, Sp_123750_cgwi, Sp_123810_twmu, Sp_124070_pfow, Sp_124080_cxau, Sp_124130_nkfs, Sp_124150_fzgj, Sp_124380_megg, Sp_124420_nxsk, Sp_124480_fggd, Sp_124510_qtir, Sp_124611z4721, Sp_124700_prtp, Sp_124770_xikm, Sp_124790_idzk, Sp_124950_uiuq, Sp_125080_sinw,
Sp_125280_acmi, Sp_125330_ijss, Sp_125420_nham, Sp_125481z4747, Sp_125500_ttjq, Sp_125591z4756, Sp_125620_sdzx, Sp_125790_mdyp, Sp_126010_wjpn, Sp_126040_zsog, Sp_126050_udqo, Sp_126070_ofpz, Sp_126110_qkqu, Sp_126220_goei, Sp_126270_wqtc, Sp_126330_ypqg, Sp_126340_wghu, Sp_126400_qrzh, Sp_126440_yhfo, Sp_126460_scnx, Sp_126461z4800, Sp_126820_ctix, Sp_126990_fxhq, Sp_127040_gppj, Sp_127091z4823,
Sp_127260_qasz, Sp_127280_zign, Sp_127350_fkgd, Sp_127540_qqae, Sp_127601z4856, Sp_127620_tjrk, Sp_127650_nrid, Sp_127870_gwmn, Sp_127881z4870, Sp_127910_qouu, Sp_128240_yaix, Sp_128270_mifq, Sp_128360_zxwg, Sp_128410_rruj, Sp_128600_qqdu, Sp_128710_rrgc, Sp_128820_akhz, Sp_128860_dptg, Sp_128890_koos, Sp_128930_zxes, Sp_129001z4907, Sp_129010_fpak, Sp_129110_ngiq, Sp_129240_ocpq, Sp_129450_xnwy,
Sp_129620_cnns, Sp_129730_goru, Sp_129790_sdim, Sp_129810_xwxh, Sp_129820_osso, Sp_129831z4941, Sp_129970_tnft, Sp_130041z4948, Sp_130210_jpjr, Sp_130340_mxwo, Sp_130500_pqnj, Sp_130530_xprs, Sp_130560_rugq, Sp_130570_rqgk, Sp_130680_kgmh, Sp_130880_gkqj, Sp_130920_unoq, Sp_131240_gwii, Sp_131330_pwyu, Sp_131361z5011, Sp_131490_mahg, Sp_131620_sdfc, Sp_131650_jnii, Sp_131670_weja, Sp_131741z5022,
Sp_131820_idcd, Sp_131920_mxpq, Sp_131960_iyyr, Sp_132010_acmp, Sp_132131z5039, Sp_132240_hndf, Sp_132420_qoia, Sp_132520_hogn, Sp_132660_kkkt, Sp_132740_kntk, Sp_132760_iygd, Sp_132961z5067, Sp_132970_erkt, Sp_133051z5074, Sp_133080_xgkz, Sp_133170_ormu, Sp_133340_dsky, Sp_133350_cexk, Sp_133470_sach, Sp_133550_mfgc, Sp_133740_fanq, Sp_133900_oupd, Sp_134010_sgxd, Sp_134061z5119, Sp_134080_qqoi,
Sp_134130_zacg, Sp_134350_yqco, Sp_134530_wxzr, Sp_134850_udxp, Sp_134900_ksys, Sp_134970_yfzo, Sp_134990_htfp, Sp_135300_mzie, Sp_135330_iroe, Sp_135390_aamj, Sp_135460_mmfz, Sp_135630_rzks, Sp_135881z5176, Sp_135920_ahpq, Sp_135940_hmee, Sp_135980_xjzj, Sp_136090_shge, Sp_136100_asxo, Sp_136210_zudj, Sp_136280_isru, Sp_136411z5202, Sp_136420_mdnz, Sp_136460_ifgx, Sp_136490_axur, Sp_136560_zghh,
Sp_136700_qjet, Sp_136831z5230, Sp_136900_mwee, Sp_137140_hwdx, Sp_137220_zkdn, Sp_137390_mtnq, Sp_137400_psea, Sp_137410_nzzi, Sp_137431z5257, Sp_137460_oryc, Sp_137470_gimw, Sp_137620_hfsy, Sp_137770_wpdo, Sp_137840_xamp, Sp_137850_phms, Sp_137960_jmyh, Sp_137970_xdnh, Sp_138171z5272, Sp_138220_udyu, Sp_138250_shyk, Sp_138410_xiut, Sp_138421z5286, Sp_138480_zwpz, Sp_138540_fcyy, Sp_138770_qoih,
Sp_138870_ommo, Sp_138880_uedq, Sp_138961z5315, Sp_139000_hkit, Sp_139390_suog, Sp_139430_eigs, Sp_139500_owui, Sp_139570_pdin, Sp_139670_hsqc, Sp_139700_xiou, Sp_139710_gqkc, Sp_139981z5363, Sp_140181z5387, Sp_140250_owwg, Sp_140320_gczx, Sp_140430_jfxp, Sp_140540_dpqx, Sp_140680_niez, Sp_140740_yckm, Sp_140770_qysu, Sp_140820_ghne, Sp_140850_fpsh, Sp_140880_tats, Sp_140920_spaz, Sp_140970_pfgh,
Sp_141030_hqpq, Sp_141050_jdwk, Sp_141370_tknu, Sp_141380_igkc, Sp_141480_gkpn, Sp_141520_uowm, Sp_141550_dcsg, Sp_141710_erey, Sp_141790_icoa, Sp_141880_cemz, Sp_142310_fwnd, Sp_142370_zqin, Sp_142380_haxk, Sp_142500_hdnt, Sp_142650_seid, Sp_142670_iwzg, Sp_142681z5498, Sp_142780_ticc, Sp_142811z5501, Sp_142830_cdpz, Sp_143010_adws, Sp_143050_wpao, Sp_143060_ioea, Sp_143090_nopy, Sp_143340_qmaa,
Sp_143460_wrig, Sp_143570_pccr, Sp_143590_kekt, Sp_143600_yyiw, Sp_143770_pqgp, Sp_143840_host, Sp_143850_rzzi, Sp_144060_soou, Sp_144090_ofmi, Sp_144100_tqeh, Sp_144370_eiyq, Sp_144380_pcti, Sp_144400_anzh, Sp_144530_qmzf, Sp_144690_tuqz, Sp_144700_mjsr, Sp_144890_hmgh, Sp_144930_rdxc, Sp_144970_jdke, Sp_145070_nigy, Sp_145170_crtu, Sp_145350_qqet, Sp_145410_nkfd, Sp_145530_uwyo, Sp_145600_frae,
Sp_145630_wzhh, Sp_145671z5650, Sp_145680_xtns, Sp_145810_ajth, Sp_145821z5666, Sp_145980_mkuk, Sp_146030_kiaa, Sp_146140_hytj, Sp_146240_sfft, Sp_146320_tode, Sp_146420_grpn, Sp_146461z5694, Sp_146620_qdgi, Sp_146690_wwzo, Sp_146820_ahao, Sp_146840_wphg, Sp_147000_rzae, Sp_147010_ctwc, Sp_147120_uqrs, Sp_147170_jsws, Sp_147220_npjk, Sp_147230_cjxj, Sp_147371z5743, Sp_147390_mncm, Sp_147391z5746,
Sp_147470_tnri, Sp_147990_ianc, Sp_148210_yuyx, Sp_148310_siww, Sp_148410_oqmg, Sp_148430_tqjw, Sp_148490_sdgp, Sp_148590_gofh, Sp_148600_qtyy, Sp_148670_rpuo, Sp_148760_dmqx, Sp_148910_zkfn, Sp_148940_zkrh, Sp_148970_rkyg, Sp_148971z5838, Sp_149000_qqgo, Sp_149010_qsxp, Sp_149050_pugj, Sp_149190_fqfk, Sp_149240_kndi, Sp_149300_nozw, Sp_149340_kseo, Sp_149370_pzaq, Sp_149411z5866, Sp_149420_iuzk,
Sp_149470_atht, Sp_149580_ntmx, Sp_149600_qugj, Sp_149640_hyqy, Sp_149740_mimh, Sp_149780_cygr, Sp_149820_edoq, Sp_149930_upms, Sp_149961z5895, Sp_149980_omsg, Sp_150020_pmzx, Sp_150030_figq, Sp_150100_jjou, Sp_150230_pirw, Sp_150440_qycf, Sp_150780_ptsm, Sp_150781z5931, Sp_150820_gjtj, Sp_150910_yrqo, Sp_150940_xdqe, Sp_150950_wgop, Sp_150970_zxfo, Sp_151100_nsgg, Sp_151130_oaky, Sp_151210_auyh,
Sp_151240_xxqh, Sp_151310_jhfs, Sp_151420_ddwq, Sp_151580_ujfk, Sp_151620_gzig, Sp_151660_mcoj, Sp_151760_yzsq, Sp_151780_npms, Sp_151930_cxhe, Sp_152000_dmwu, Sp_152060_jwpy, Sp_152070_hdcz, Sp_152150_qxwg, Sp_152201z6003, Sp_152310_iezi, Sp_152330_cseg, Sp_152350_imry, Sp_152421z6017, Sp_152590_mfcu, Sp_152670_xcyk, Sp_152740_iiuw, Sp_152830_nwyi, Sp_152870_dgxh, Sp_152941z6036, Sp_153020_aysj,
Sp_153050_wqjx, Sp_153080_gyhc, Sp_153110_xgug, Sp_153330_iwzy, Sp_153470_ochx, Sp_153501z6056, Sp_153580_pjej, Sp_153751z6071, Sp_153810_frfm, Sp_153870_ndes, Sp_153890_npks, Sp_153980_strk, Sp_154000_fdzw, Sp_154060_mjwx, Sp_154100_ofhp, Sp_154140_gatn, Sp_154190_oini, Sp_154240_xkhk, Sp_154251z6109, Sp_154280_nkgu, Sp_154281z6111, Sp_154320_weum, Sp_154380_osza, Sp_154680_gsjt, Sp_154700_nutu,
Sp_154770_owzx, Sp_154830_pxgh, Sp_155030_chst, Sp_155090_exzk, Sp_155130_gcco, Sp_155150_neis, Sp_155220_gtmz, Sp_155371z6200, Sp_155490_mgys, Sp_155580_nawq, Sp_155590_ucgq, Sp_155600_nyjs, Sp_155610_ujcg, Sp_155890_jitd, Sp_155950_fdwr, Sp_155980_eowz, Sp_156190_wwiu, Sp_156240_zofa, Sp_156310_txdq, Sp_156340_pqkd, Sp_156350_gpxp, Sp_156391z6284, Sp_156460_qsmx, Sp_156670_zciq, Sp_156710_npad,
Sp_156810_crxn, Sp_156850_htiq, Sp_156880_nwey, Sp_156940_hirn, Sp_157011z6313, Sp_157040_pzdo, Sp_157051z6316, Sp_157440_xhsz, Sp_157470_zunn, Sp_157500_pecd, Sp_157630_txcn, Sp_157740_wtoo, Sp_157880_duri, Sp_157901z6420, Sp_157950_uaac, Sp_158040_zgyx, Sp_158050_iyof, Sp_158281z6435, Sp_158430_sxto, Sp_158620_jdsz, Sp_158650_pwzk, Sp_158700_rkcu, Sp_158840_zjzt, Sp_158990_xngr, Sp_159030_tmun,
Sp_159040_zexj, Sp_159070_xmee, Sp_159110_dayj, Sp_159120_xqwr, Sp_159200_hqts, Sp_159381z6535, Sp_159460_mhwo, Sp_159580_xikd, Sp_159610_ppdi, Sp_159620_quix, Sp_159630_idta, Sp_159700_wtzi, Sp_159760_yzzj, Sp_159800_iypr, Sp_159901z6564, Sp_159901z6565, Sp_159960_fdyj, Sp_159980_tmni, Sp_160161z6585, Sp_160180_hdmy, Sp_160260_cegg, Sp_160270_xkmw, Sp_160300_auan, Sp_160470_gguo, Sp_160680_ieun,
Sp_160820_yjqt, Sp_160830_aetn, Sp_161010_ncqs, Sp_161090_cjku, Sp_161150_jsgc, Sp_161320_exhj, Sp_161390_ypqi, Sp_161540_noww, Sp_161560_hfos, Sp_161611z6661, Sp_161631z6663, Sp_161680_twzc, Sp_161710_kitf, Sp_161810_ciai, Sp_161890_ozwn, Sp_161900_fjhh, Sp_161920_nzjh, Sp_161930_traq, Sp_162100_zons, Sp_162120_sgrk, Sp_162220_zdtr, Sp_162230_duyh, Sp_162370_wwur, Sp_162460_epug, Sp_162650_drdi,
Sp_162870_qkuu, Sp_162911z6722, Sp_162941z6727, Sp_163090_yefh, Sp_163091z6739, Sp_163230_uazh, Sp_163340_tswk, Sp_163381z6751, Sp_163400_qhwu, Sp_163440_fyrr, Sp_163470_nyzx, Sp_163530_soak, Sp_163531z6763, Sp_163600_zwxs, Sp_163671z6772, Sp_163811z6795, Sp_163811z6796, Sp_163850_apau, Sp_163900_zkoj, Sp_163910_imwu, Sp_164010_pooe, Sp_164070_gtnd, Sp_164080_isud, Sp_164201z6855, Sp_164340_fgrd,
Sp_164350_xkps, Sp_164380_hjyw, Sp_164560_tfzy, Sp_164590_cohk, Sp_164650_wryg, Sp_164670_hdau, Sp_164710_asrp, Sp_164811z7133, Sp_164900_izqw, Sp_165061z7148, Sp_165290_pzfz, Sp_165311z7164, Sp_165340_rkso, Sp_165360_pyos, Sp_165430_rmjp, Sp_165460_uzxp, Sp_165640_huhp, Sp_165650_urui, Sp_165760_owoi, Sp_165780_qjjj, Sp_165851z7218, Sp_165860_coet, Sp_165870_rfnd, Sp_165890_amnw, Sp_165970_gmdm,
Sp_165990_gytz, Sp_166080_roit, Sp_166140_jyof, Sp_166230_geue, Sp_166250_ynwy, Sp_166360_yyie, Sp_166391z7263, Sp_166400_jcsd, Sp_166550_yjgg, Sp_166590_nhew, Sp_166830_tofk, Sp_166860_uhpe, Sp_166890_warc, Sp_167000_updn, Sp_167020_tndi, Sp_167030_ccom, Sp_167080_rfda, Sp_167160_njnx, Sp_167200_aesf, Sp_167280_ofrx, Sp_167610_zhde, Sp_167660_afsd, Sp_167690_owpf, Sp_167711z7367, Sp_167760_xauk,
Sp_167880_yqzk, Sp_167940_eyqg, Sp_168030_rdzw, Sp_168150_xqzq, Sp_168160_ucqj, Sp_168470_ksic, Sp_168520_yjgq, Sp_168610_ynpz, Sp_168760_omnh, Sp_168770_mkge, Sp_168990_upxz, Sp_169060_fqfu, Sp_169120_oupg, Sp_169210_oucx, Sp_169220_mjrh, Sp_169230_uqus, Sp_169791z7456, Sp_169930_ytkr, Sp_170090_gcqt, Sp_170190_yhxp, Sp_170230_kwwd, Sp_170340_zzrd, Sp_170460_fgfy, Sp_170520_mcco, Sp_170620_ywjn,
Sp_170660_deur, Sp_170680_hsig, Sp_170761z7496, Sp_171060_mnxd, Sp_171101z7507, Sp_171150_zken, Sp_171220_jcia, Sp_171221z7517, Sp_171240_ahfq, Sp_171400_xwyc, Sp_171440_eirq, Sp_171540_smhr, Sp_171550_puwo, Sp_171560_hzej, Sp_171600_rigj, Sp_171670_tfsa, Sp_171700_xfph, Sp_171730_eonx, Sp_171781z7667, Sp_171810_ryqk, Sp_171821z7680, Sp_171920_nxhk, Sp_171990_afuo, Sp_172041z7691, Sp_172210_unfm,
Sp_172350_xysh, Sp_172420_sdfk, Sp_172600_gzcu, Sp_172750_ooff, Sp_172810_efkm, Sp_172811z7737, Sp_172830_pxsr, Sp_172940_kgac, Sp_172960_rzse, Sp_173040_geww, Sp_173230_myur, Sp_173280_zhgy, Sp_173490_ijks, Sp_173680_pehc, Sp_173840_apcs, Sp_173860_yics, Sp_173870_qqfr, Sp_173920_hcxt, Sp_174010_tsyx, Sp_174160_uofq, Sp_174190_mins, Sp_174210_ohmh, Sp_174240_ymkp, Sp_174280_sgry, Sp_174310_gfad,
Sp_174380_hodg, Sp_174430_igyf, Sp_174520_mhsh, Sp_174540_pitr, Sp_174610_hurs, Sp_174710_kszk, Sp_174751z7919, Sp_174790_ukxf, Sp_174870_poym, Sp_174900_rzko, Sp_174920_aaje, Sp_174930_hpuo, Sp_174960_qoze, Sp_174980_hcqh, Sp_175010_uryq, Sp_175140_rafr, Sp_175460_uhsk, Sp_175600_npox, Sp_175730_gpif, Sp_176220_wonz, Sp_176380_qhwr, Sp_176470_uype, Sp_176630_tduo, Sp_176690_aofx, Sp_176720_sfcm,
Sp_176950_dyqd, Sp_177030_cpsg, Sp_177090_djck, Sp_177100_gthh, Sp_177170_tmqf, Sp_177210_cfrw, Sp_177241z8073, Sp_177380_ztxy, Sp_177461z8083, Sp_177510_rknn, Sp_177530_yczi, Sp_177810_jajc, Sp_177820_cxwj, Sp_177890_fzjj, Sp_177950_zogd, Sp_177980_xzqh, Sp_178020_yppy, Sp_178041z8125, Sp_178090_mekh, Sp_178100_atjz, Sp_178110_raij, Sp_178170_ufup, Sp_178190_sawj, Sp_178240_uwko, Sp_178320_nrzp,
Sp_178330_ehmw, Sp_178470_ugzd, Sp_178640_jomh, Sp_178890_rcyq, Sp_179120_zpqn, Sp_179170_qqop, Sp_179201z8182, Sp_179220_ofso, Sp_179270_hoyf, Sp_179290_zqdh, Sp_179320_sfxk, Sp_179421z8214, Sp_179450_sedf, Sp_179490_zyou, Sp_179730_sczq, Sp_179760_dnrq, Sp_179771z8245, Sp_179950_yzxh, Sp_180110_phsm, Sp_180280_pmuy, Sp_180281z8311, Sp_180281z8312, Sp_180290_mcyc, Sp_180310_swuk, Sp_180440_nmyf,
Sp_180500_ygkd, Sp_180721z8382, Sp_180830_utra, Sp_180840_gmwi, Sp_180940_oikc, Sp_180961z8406, Sp_180980_ztnk, Sp_181020_rhyf, Sp_181051z8409, Sp_181140_pige, Sp_181170_jcwa, Sp_181190_jidg, Sp_181250_mysc, Sp_181290_kwoe, Sp_181320_uqrf, Sp_181380_xpck, Sp_181460_pjww, Sp_181560_xpxz, Sp_181561z8438, Sp_181671z8449, Sp_181700_zpcp, Sp_181720_jhsc, Sp_181740_dirq, Sp_181770_nrey, Sp_181870_wmid,
Sp_181921z8472, Sp_181950_rowj, Sp_181960_jzee, Sp_181970_kzqr, Sp_181980_typk, Sp_182140_mqjg, Sp_182191z8523, Sp_182200_cnrn, Sp_182440_skty, Sp_182460_qcwm, Sp_182550_zhhp, Sp_182821z8552, Sp_182830_fgzg, Sp_183050_wnoh, Sp_183121z8575, Sp_183131z8607, Sp_183181z8653, Sp_183200_uosk, Sp_183210_ghcf, Sp_183220_wctt, Sp_183251z8679, Sp_183280_cran, Sp_183320_fckd, Sp_183350_rurp, Sp_183410_qjza,
Sp_183480_csuf, Sp_183490_twen, Sp_183530_yzwm, Sp_183620_cmpd, Sp_183660_wphu, Sp_183870_rmkj, Sp_183920_waoc, Sp_183930_zory, Sp_183980_psck, Sp_184051z8818, Sp_184051z8819, Sp_184101z8832, Sp_184160_yxgc, Sp_184221z8896, Sp_184270_twam, Sp_184311z8903, Sp_184350_wkij, Sp_184370_hzxn, Sp_184500_ouuk, Sp_184530_sagz, Sp_184580_kzuf, Sp_184700_pmpq, Sp_184720_dcjn, Sp_184750_maum, Sp_184800_sfxh,
Sp_185050_wsmq, Sp_185090_hctn, Sp_185170_smuu, Sp_185260_isec, Sp_185320_dhph, Sp_185410_gqhm, Sp_185550_myud, Sp_185660_ucrz, Sp_185680_rszf, Sp_185700_otft, Sp_185781z8999, Sp_185870_qqeu, Sp_186170_offa, Sp_186250_kohe, Sp_186260_zjcp, Sp_186261z9029, Sp_186310_tjgk, Sp_186320_tupj, Sp_186330_uinm, Sp_186420_cwdp, Sp_186540_tach, Sp_186640_qpod, Sp_186660_yqhw, Sp_186691z9083, Sp_186720_ojha,
Sp_186830_eigd, Sp_187000_adew, Sp_187100_pege, Sp_187150_uywe, Sp_187211z9142, Sp_187280_gxza, Sp_187610_qewi, Sp_187631z9161, Sp_187790_tjdp, Sp_187800_tdoy, Sp_187930_jpsh, Sp_188061z9244, Sp_188130_fecz, Sp_188460_fukf, Sp_188550_huor, Sp_188571z9275, Sp_188581z9276, Sp_188720_fzed, Sp_188800_ehpa, Sp_188840_qwfh, Sp_188850_momc, Sp_188900_doae, Sp_188950_qonj, Sp_188980_xyie, Sp_189020_mron,
Sp_189030_dxuq, Sp_189131z9360, Sp_189200_ytts, Sp_189281z9380, Sp_189281z9381, Sp_189351z9405, Sp_189510_dtad, Sp_189520_amde, Sp_189530_kzey, Sp_189581z9419, Sp_189660_krei, Sp_189680_hdne, Sp_189691z9428, Sp_189700_ggme, Sp_189860_wtdt, Sp_189940_qnxe, Sp_189970_ozfr, Sp_189980_otiq, Sp_190001z9556, Sp_190070_zntr, Sp_190370_eoqf, Sp_190410_wphf, Sp_190500_ztoy, Sp_190550_asgo, Sp_190970_artn,
Sp_190990_gurs, Sp_191100_oohe, Sp_191180_kcda, Sp_191390_opya, Sp_191410_fqeg, Sp_191430_xwks, Sp_191540_mdew, Sp_191570_ckug, Sp_191700_ukrj, Sp_191710_swdk, Sp_191930_rtss, Sp_191970_yxkt, Sp_192020_rims, Sp_192290_wekc, Sp_192350_wemu, Sp_192591z9920, Sp_192750_wgyn, Sp_192800_nkzj, Sp_192930_opyx, Sp_192971z9946, Sp_192980_xgpx, Sp_193000_ykoj, Sp_193050_hoio, Sp_193070_widh, Sp_193270_wjsi,
Sp_193481z9980, Sp_193481z9981, Sp_193511z9982, Sp_193580_meir, Sp_193750_eqpx, Sp_193830_xmzm, Sp_193870_cpdp, Sp_193880_exxy, Sp_193890_zsia, Sp_193980_nfkd, Sp_194270_ntrx, Sp_194290_eece, Sp_194330_ufsq, Sp_194350_nprp, Sp_194460_txxe, Sp_194640_xyww, Sp_194720_kkns, Sp_194760_eghq, Sp_194801z10127, Sp_194801z10128, Sp_194920_iafn, Sp_195060_nykh, Sp_195140_qztw, Sp_195251z10186, Sp_195280_tcqi,
Sp_195470_iret, Sp_195660_sqhz, Sp_195670_wppw, Sp_195700_qyup, Sp_195740_jwgd, Sp_195790_oxac, Sp_195980_thxf, Sp_196141z10349, Sp_196160_wuzy, Sp_196170_ftho, Sp_196210_qrhc, Sp_196220_mdwg, Sp_196250_gcam, Sp_196440_geum, Sp_196480_djyn, Sp_196481z10370, Sp_196660_adwp, Sp_196720_cqqc, Sp_196821z10394, Sp_197230_yoxq, Sp_197360_ojxs, Sp_197411z10486, Sp_197531z10514, Sp_197531z10515, Sp_197531z10516,
Sp_197610_rdnj, Sp_197611z10581, Sp_197720_oynz, Sp_197801z10598, Sp_197880_ytio, Sp_197891z10602, Sp_197900_mixi, Sp_197910_xwai, Sp_197931z10603, Sp_198000_xzyn, Sp_198190_uznj, Sp_198260_xksc, Sp_198350_oyim, Sp_198360_rqqd, Sp_198470_imws, Sp_198490_ydyh, Sp_198550_pdtg, Sp_198570_rgfy, Sp_198600_jqjw, Sp_198661z10684, Sp_198780_srqg, Sp_198800_ewft, Sp_199210_hxau, Sp_199270_qtpw, Sp_199280_ewrt,
Sp_199390_zxig, Sp_199570_huue, Sp_199771z10938, Sp_200020_omhe, Sp_200120_yeti, Sp_200160_nxdy, Sp_200350_dprt, Sp_200370_gfoe, Sp_200420_azhy, Sp_200660_fcea, Sp_200721z11026, Sp_200830_mmxh, Sp_200870_kfyw, Sp_200911z11040, Sp_200950_dfjn, Sp_201090_ogem, Sp_201530_comt, Sp_201620_ycua, Sp_201640_irpk, Sp_201840_mrro, Sp_201870_eqxu, Sp_201980_kios, Sp_202240_zdqj, Sp_202270_wyyf, Sp_202310_fcai,
Sp_202321z11180, Sp_202370_qord, Sp_202400_jppj, Sp_202411z11215, Sp_202460_jmxw, Sp_202590_srrs, Sp_202600_pcxx, Sp_202621z11228, Sp_202771z11241, Sp_203040_kosu, Sp_203100_hwyn, Sp_203111z11509, Sp_203111z11512, Sp_203111z11513, Sp_203160_fyzr, Sp_203161z11524, Sp_203180_aisi, Sp_203220_nxuw, Sp_203300_wthm, Sp_203321z11559, Sp_203450_cnya, Sp_203500_nkfg, Sp_203530_kmou, Sp_203550_pwsp, Sp_203680_xein,
Sp_203780_fwft, Sp_203981z11667, Sp_204180_qxsw, Sp_204390_hwzh, Sp_204420_qepu, Sp_204540_nhju, Sp_204541z11786, Sp_204541z11799, Sp_204600_ocyf, Sp_204700_jdps, Sp_204790_jtgd, Sp_204840_pjkt, Sp_204960_edxw, Sp_204990_emnw, Sp_205171z11899, Sp_205240_mfdn, Sp_205550_yngr, Sp_205560_juxo, Sp_205570_etga, Sp_205730_fwzx, Sp_205740_iqsu, Sp_205760_yais, Sp_205780_zgdt, Sp_205870_kpcd, Sp_205980_xhic,
Sp_206100_zyhd, Sp_206150_kznw, Sp_206241z12027, Sp_206241z12035, Sp_206241z12037, Sp_206310_pacy, Sp_206321z12053, Sp_206540_qpuz, Sp_206630_dpny, Sp_206700_zkqr, Sp_206891z12123, Sp_207050_kfho, Sp_207060_rqef, Sp_207061z12135, Sp_207090_hpua, Sp_207220_fncn, Sp_207330_uqez, Sp_207400_yihk, Sp_207460_rhdp, Sp_207540_fiyf, Sp_207620_gnpn, Sp_207750_zroo, Sp_207821z12281, Sp_208030_anuf, Sp_208031z12515,
Sp_208031z12519, Sp_208041z12685, Sp_208041z12686, Sp_208061z12717, Sp_208071z12738, Sp_208071z12754, Sp_208071z12756, Sp_208071z12771, Sp_208071z12794, Sp_208071z12817, Sp_208071z12834, Sp_208071z12851, Sp_208071z12859, Sp_208090_hkgo, Sp_208121z12900, Sp_208121z12906, Sp_208121z12908, Sp_208121z12909, Sp_208121z12915, Sp_208130_rxex, Sp_208131z12919, Sp_208140_znrg, Sp_208151z12965, Sp_208181z13011, Sp_208181z13027,
Sp_208181z13029, Sp_208191z13128, Sp_208191z13133, Sp_208211z13226, Sp_208241z13482, Sp_208241z13483, Sp_208250_dstu, Sp_208271z13651, Sp_208331z13660, Sp_208331z13662, Sp_208331z13665, Sp_208331z13683, Sp_208331z13704, Sp_208381z13782, Sp_208391z13892, Sp_208391z13894, Sp_208451z14023, Sp_208451z14024, Sp_208451z14025, Sp_208451z14034, Sp_208451z14036, Sp_208460_rzgi, Sp_208471z14071, Sp_208521z14235, Sp_208521z14236,
Sp_208521z14237, Sp_208541z14239, Sp_208541z14240, Sp_208551z14275, Sp_208551z14278, Sp_208551z14281, Sp_208551z14290, Sp_208551z14296, Sp_208551z14297, Sp_208571z14338, Sp_208571z14351, Sp_208571z14358, Sp_208571z14359, Sp_208571z14369, Sp_208571z14405, Sp_208571z14427, Sp_208571z14430, Sp_208581z14440, Sp_208581z14441, Sp_208581z14451, Sp_208590_fpkc, Sp_208591z14461, Sp_208591z14482, Sp_208591z14530, Sp_208591z14533,
Sp_208591z14546, Sp_208640_rmiz, Sp_208661z14639, Sp_208661z14640, Sp_208661z14664, Sp_208671z14690, Sp_208691z14725, Sp_208691z14726, Sp_208761z14850, Sp_208761z14851, Sp_208771z14862, Sp_208771z14871, Sp_208771z14885, Sp_208771z14888, Sp_208771z14890, Sp_208771z14891, Sp_208781z14907, Sp_208781z14985, Sp_208781z15020, Sp_208781z15041, Sp_208781z15055, Sp_208781z15066, Sp_208781z15067, Sp_208821z15191, Sp_208821z15202,
Sp_208821z15203, Sp_208821z15213, Sp_208821z15218, Sp_208840_zane, Sp_208860_dico, Sp_208871z15336, Sp_208871z15339, Sp_208880_zaaa, Sp_208950_motz, Sp_209000_huaw, Sp_209021z15575, Sp_209021z15576, Sp_209021z15589, Sp_209071z15673, Sp_209071z15686, Sp_209071z15701, Sp_209091z15746, Sp_209101z15773, Sp_209101z15774, Sp_209201z15860, Sp_209211z15866, Sp_209211z15872, Sp_209241z15994, Sp_209251z16006, Sp_209261z16064,
Sp_209261z16075, Sp_209271z16084, Sp_209271z16090, Sp_209331z16148, Sp_209331z16149, Sp_209331z16151, Sp_209460_isod, Sp_209481z16259, Sp_209520_eaww, Sp_209541z16288, Sp_209591z16347, Sp_209631z16424, Sp_209671z16463, Sp_209771z16558, Sp_209781z16560, Sp_209801z16569, Sp_209840_qriw, Sp_209841z16635, Sp_209881z16654, Sp_210001z16750, Sp_210010_gnpu, Sp_210021z16789, Sp_210271z16902, Sp_210320_qxrx, Sp_210330_znqm,
Sp_210340_iqne, Sp_210390_xqce, Sp_210460_mmhk, Sp_210481z17105, Sp_210491z17112, Sp_210571z17172, Sp_210680_ipxe, Sp_210701z17254, Sp_210701z17258, Sp_210721z17261, Sp_210750_gpgi, Sp_210831z17285, Sp_210871z17299, Sp_210921z17312, Sp_210951z17320, Sp_210951z17323, Sp_210951z17324, Sp_210951z17326, Sp_210951z17331, Sp_210961z17340, Sp_210980_ztrr, Sp_211050_zcac, Sp_211091z17379, Sp_211351z17468, Sp_211401z17521,
Sp_211401z17523, Sp_211411z17535, Sp_211430_gehc, Sp_211611z17629, Sp_211620_ooug, Sp_211640_xnoi, Sp_211650_rgtx, Sp_211700_rqmn, Sp_211720_fero, Sp_211901z17760, Sp_211920_fdtk, Sp_212130_tpti, Sp_212141z17842, Sp_212170_uqzd, Sp_212371z17952, Sp_212561z18012, Sp_212601z18032, Sp_212601z18033, Sp_212601z18034, Sp_212620_qtis, Sp_212751z18045, Sp_212760_ncof, Sp_212930_kgxj, Sp_212971z18081, Sp_213041z18085,
Sp_213210_hufu, Sp_213220_watr, Sp_213230_ywyi, Sp_213241z18109, Sp_213260_umnq, Sp_213410_pncn, Sp_213480_rdow, Sp_214081z18280, Sp_214421z18370, Sp_214910_pgtf, Sp_214931z18457, Sp_214960_tnsg, Sp_215190_xoiy, Sp_215540_iskz, Sp_215600_dhjy, Sp_215660_sodk, Sp_216021z18567, Sp_216071z18573, Sp_216230_yhzj, Sp_216250_kzfx, Sp_216280_feac, Sp_216350_xoui, Sp_216440_ueke, Sp_216820_dcms, Sp_216880_poei,
Sp_216901z18617, Sp_216910_hdfi, Sp_216941z18618
